Organism: Sutterella parvirubra YIT 11816
Category: Metabolite Pathway / Metabolic
Propagated by homology from SMP0002075

Proteins:
CDP-diacylglycerol--glycerol-3-phosphate 3-phosphatidyltransferase; S-adenosylmethionine:tRNA ribosyltransferase-isomerase; Thioredoxin reductase

Genes in the diagram:
HMPREF9440_00401, HMPREF9440_00335, queA

Compounds and other labels in the diagram:
Ammonium; Deoxycytidine; Deoxyribose 1-phosphate; Deoxyuridine; Protein; Thymidine; Thymine; Uracil

Description:
The degradation of deoxycytidine starts with deoxycytidine being introduced into the cytosol through either a nupG or nupC symporter. Once inside, it can can be degrade through water,a hydrogen ion and a deoxycytidien deaminsa resultin in the release of a ammonium and a a deoxyuridine. The deoxyuridine is then degraded through a uracil phosphorylase resulting in the release of a deoxyribose 1-phosphate and a uracil. The degradation of thymidine starts with thymidine being introduced into the cytosol through either a nupG or nupC symporter. Thymidine is then degrades through a phosphorylase resulting in the release of a thymine and a deoxyribose 1-phosphate.

Pathway: Pyrimidine Deoxyribonucleosides Degradation (SMP0502115)